Pentose phosphate pathway in Scopus umbretta

Class: Carbohydrate degradation. Proteins placed by automatic annotation (unreviewed entries).

Sub-pathway: D-glyceraldehyde 3-phosphate and beta-D-fructose 6-phosphate from D-ribose 5-phosphate and D-xylulose 5-phosphate (non-oxidative stage)
Step 2 of 3: transaldolase (EC 2.2.1.2). Genes: Taldo1 (SCOUMB_R06496, A0A7L4HS56)
  D-sedoheptulose 7-phosphate + D-glyceraldehyde 3-phosphate = D-erythrose 4-phosphate + beta-D-fructose 6-phosphate [RHEA:17053]

Sub-pathway: D-ribulose 5-phosphate from D-glucose 6-phosphate (oxidative stage)
Step 2 of 3: 6-phosphogluconolactonase (EC 3.1.1.31). Genes: Pgls (SCOUMB_R10054, A0A7L4HZM4)
  6-phospho-D-glucono-1,5-lactone + H2O = 6-phospho-D-gluconate + H(+) [RHEA:12556]
Step 2 of 3: 6-phosphogluconolactonase (EC 3.1.1.31); glucose-6-phosphate dehydrogenase (NADP(+)) (EC 1.1.1.49); glucose-6-phosphate dehydrogenase [NAD(P)(+)] (EC 1.1.1.363); glucose 1-dehydrogenase [NAD(P)(+)] (EC 1.1.1.47). Genes: H6pd (SCOUMB_R09534, A0A7L4ICS7)
  6-phospho-D-glucono-1,5-lactone + H2O = 6-phospho-D-gluconate + H(+) [RHEA:12556]
  D-glucose 6-phosphate + NADP(+) = 6-phospho-D-glucono-1,5-lactone + NADPH + H(+) [RHEA:15841]
  D-glucose 6-phosphate + NAD(+) = 6-phospho-D-glucono-1,5-lactone + NADH + H(+) [RHEA:38215]
  2-deoxy-D-glucose 6-phosphate + NADP(+) = 2-deoxy-6-phospho-D-glucono-1,5-lactone + NADPH + H(+) [RHEA:62068]
  2-deoxy-D-glucose 6-phosphate + NAD(+) = 2-deoxy-6-phospho-D-glucono-1,5-lactone + NADH + H(+) [RHEA:62064]
  D-galactose 6-phosphate + NAD(+) = 6-phospho-D-galactono-1,5-lactone + NADH + H(+) [RHEA:62076]
  D-glucose + NADP(+) = D-glucono-1,5-lactone + NADPH + H(+) [RHEA:14405]
  D-glucose 6-sulfate + NADP(+) = 6-sulfo-D-glucono-1,5-lactone + NADPH + H(+) [RHEA:62080]
  D-glucose + NAD(+) = D-glucono-1,5-lactone + NADH + H(+) [RHEA:14293]
  D-galactose 6-phosphate + NADP(+) = 6-phospho-D-galactono-1,5-lactone + NADPH + H(+) [RHEA:62072]
  D-glucosamine 6-phosphate + NADP(+) = 2-amino-2-deoxy-6-phospho-D-glucono-1,5-lactone + NADPH + 2 H(+) [RHEA:62088]
Step 3 of 3: phosphogluconate dehydrogenase (NADP(+)-dependent, decarboxylating) (EC 1.1.1.44). Genes: Pgd (SCOUMB_R05580, A0A7L4I5J6)
  6-phospho-D-gluconate + NADP(+) = D-ribulose 5-phosphate + CO2 + NADPH [RHEA:10116]

Not placed at a step:
Other members. Genes: Rpia (SCOUMB_R09599, A0A7L4HP83)
